IMP biosynthesis via de novo pathway in Zosterops lateralis melanops

Class: Purine metabolism. Proteins placed by automatic annotation (unreviewed entries).

Sub-pathway: 5-amino-1-(5-phospho-D-ribosyl)imidazole from N(2)-formyl-N(1)-(5-phospho-D-ribosyl)glycinamide
Step 2 of 2: phosphoribosylformylglycinamidine cyclo-ligase (EC 6.3.3.1); phosphoribosylamine--glycine ligase (EC 6.3.4.13); phosphoribosylglycinamide formyltransferase 1 (EC 2.1.2.2). Genes: ENSZLMG00000005835.1 (A0A8D2P7X8)
  2-formamido-N(1)-(5-O-phospho-beta-D-ribosyl)acetamidine + ATP = 5-amino-1-(5-phospho-beta-D-ribosyl)imidazole + ADP + phosphate + H(+) [RHEA:23032]
  5-phospho-beta-D-ribosylamine + glycine + ATP = N(1)-(5-phospho-beta-D-ribosyl)glycinamide + ADP + phosphate + H(+) [RHEA:17453]
  N(1)-(5-phospho-beta-D-ribosyl)glycinamide + (6R)-10-formyltetrahydrofolate = N(2)-formyl-N(1)-(5-phospho-beta-D-ribosyl)glycinamide + (6S)-5,6,7,8-tetrahydrofolate + H(+) [RHEA:15053]

Sub-pathway: 5-amino-1-(5-phospho-D-ribosyl)imidazole-4-carboxamide from 5-amino-1-(5-phospho-D-ribosyl)imidazole-4-carboxylate
Step 2 of 2: adenylosuccinate lyase (EC 4.3.2.2). Genes: ENSZLMG00000008202.1 (A0A8D2PCD5)
  N(6)-(1,2-dicarboxyethyl)-AMP = fumarate + AMP [RHEA:16853]
  (2S)-2-[5-amino-1-(5-phospho-beta-D-ribosyl)imidazole-4-carboxamido]succinate = 5-amino-1-(5-phospho-beta-D-ribosyl)imidazole-4-carboxamide + fumarate [RHEA:23920]

Sub-pathway: IMP from 5-formamido-1-(5-phospho-D-ribosyl)imidazole-4-carboxamide
Step 1 of 1: IMP cyclohydrolase (EC 3.5.4.10); phosphoribosylaminoimidazolecarboxamide formyltransferase (EC 2.1.2.3). Genes: ENSZLMG00000004640.1 (A0A8D2NY75)
  IMP + H2O = 5-formamido-1-(5-phospho-D-ribosyl)imidazole-4-carboxamide [RHEA:18445]
  (6R)-10-formyltetrahydrofolate + 5-amino-1-(5-phospho-beta-D-ribosyl)imidazole-4-carboxamide = 5-formamido-1-(5-phospho-D-ribosyl)imidazole-4-carboxamide + (6S)-5,6,7,8-tetrahydrofolate [RHEA:22192]
  10-formyldihydrofolate + 5-amino-1-(5-phospho-beta-D-ribosyl)imidazole-4-carboxamide = 5-formamido-1-(5-phospho-D-ribosyl)imidazole-4-carboxamide + 7,8-dihydrofolate [RHEA:59144]

Sub-pathway: N(1)-(5-phospho-D-ribosyl)glycinamide from 5-phospho-alpha-D-ribose 1-diphosphate
Step 1 of 2: amidophosphoribosyltransferase (EC 2.4.2.14). Genes: ENSZLMG00000013123.1 (A0A8D2PTB2)
  5-phospho-beta-D-ribosylamine + L-glutamate + diphosphate = 5-phospho-alpha-D-ribose 1-diphosphate + L-glutamine + H2O [RHEA:14905]

Not placed at a step:
Other members. Genes: ENSZLMG00000005837.1 (A0A8D2QPH6)
